Aminoacyl-tRNA synthetases in Tolypothrix sp. PCC 7601

Genome GCF_025677855.1 (Cyanobacteriota); 23 of 26 orthologous groups present.

- AlaS, Alanyl-tRNA synthetase (COG0013; EC 6.1.1.7): HG267_RS08995 (WP_045872994.1, 880 aa)
  tRNA(Ala) + L-alanine + ATP = L-alanyl-tRNA(Ala) + AMP + diphosphate
- AsnS, Aspartyl/asparaginyl-tRNA synthetase (COG0017; EC 6.1.1.22): HG267_RS24455 (WP_045868393.1, 463 aa)
  tRNA(Asn) + L-asparagine + ATP = L-asparaginyl-tRNA(Asn) + AMP + diphosphate + H(+)
- ArgS, Arginyl-tRNA synthetase (COG0018; EC 6.1.1.19): HG267_RS11455 (WP_155539082.1, 319 aa), HG267_RS35710 (WP_045873965.1, 588 aa)
  tRNA(Arg) + L-arginine + ATP = L-arginyl-tRNA(Arg) + AMP + diphosphate
- AspS, Aspartyl-tRNA synthetase (COG0173; EC 6.1.1.12): HG267_RS31750 (WP_045874198.1, 595 aa)
  tRNA(Asp) + L-aspartate + ATP = L-aspartyl-tRNA(Asp) + AMP + diphosphate
- CysS, Cysteinyl-tRNA synthetase (COG0215; EC 6.1.1.16): HG267_RS20560 (WP_045873353.1, 486 aa)
  tRNA(Cys) + L-cysteine + ATP = L-cysteinyl-tRNA(Cys) + AMP + diphosphate
- GatA, Asp-tRNAAsn/Glu-tRNAGln amidotransferase A subunit or related amidase (COG0154; EC 6.3.5.7): HG267_RS09620 (WP_045869871.1, 457 aa), HG267_RS13865 (WP_045872510.1, 488 aa), HG267_RS26605 (WP_045872244.1, 467 aa)
  L-glutamyl-tRNA(Gln) + L-glutamine + ATP + H2O = L-glutaminyl-tRNA(Gln) + L-glutamate + ADP + phosphate + H(+)
- GatB, Asp-tRNAAsn/Glu-tRNAGln amidotransferase B subunit (COG0064): HG267_RS12640 (WP_045869290.1, 491 aa)
- GatC, Asp-tRNAAsn/Glu-tRNAGln amidotransferase C subunit (COG0721): HG267_RS02790 (WP_045871816.1, 96 aa)
- GlyS, Glycyl-tRNA synthetase beta subunit (COG0751; EC 6.1.1.14): HG267_RS26540 (WP_045872234.1, 716 aa)
  tRNA(Gly) + glycine + ATP = glycyl-tRNA(Gly) + AMP + diphosphate
- GlyQ, Glycyl-tRNA synthetase alpha subunit (COG0752; EC 6.1.1.14): HG267_RS09130 (WP_045874509.1, 292 aa)
  tRNA(Gly) + glycine + ATP = glycyl-tRNA(Gly) + AMP + diphosphate
- HisS, Histidyl-tRNA synthetase (COG0124; EC 6.1.1.21): HG267_RS00230 (WP_045874630.1, 462 aa)
  tRNA(His) + L-histidine + ATP = L-histidyl-tRNA(His) + AMP + diphosphate + H(+)
- IleS, Isoleucyl-tRNA synthetase (COG0060; EC 6.1.1.5): HG267_RS04320 (WP_045870393.1, 960 aa)
  tRNA(Ile) + L-isoleucine + ATP = L-isoleucyl-tRNA(Ile) + AMP + diphosphate
- LeuS, Leucyl-tRNA synthetase (COG0495; EC 6.1.1.4): HG267_RS20130 (WP_045873430.1, 875 aa)
  tRNA(Leu) + L-leucine + ATP = L-leucyl-tRNA(Leu) + AMP + diphosphate
- LysU, Lysyl-tRNA synthetase (class II) (COG1190; EC 6.1.1.6): HG267_RS22205 (WP_045868021.1, 508 aa)
  tRNA(Lys) + L-lysine + ATP = L-lysyl-tRNA(Lys) + AMP + diphosphate
- MetG, Methionyl-tRNA synthetase (COG0143; EC 6.1.1.10): HG267_RS12065 (WP_045869189.1, 533 aa)
  tRNA(Met) + L-methionine + ATP = L-methionyl-tRNA(Met) + AMP + diphosphate
- PheS, Phenylalanyl-tRNA synthetase alpha subunit (COG0016; EC 6.1.1.20): HG267_RS29865 (WP_045871276.1, 330 aa)
  tRNA(Phe) + L-phenylalanine + ATP = L-phenylalanyl-tRNA(Phe) + AMP + diphosphate + H(+)
- PheT, Phenylalanyl-tRNA synthetase beta subunit (COG0072; EC 6.1.1.20): HG267_RS14160 (WP_045872559.1, 811 aa)
  tRNA(Phe) + L-phenylalanine + ATP = L-phenylalanyl-tRNA(Phe) + AMP + diphosphate + H(+)
- ProS, Prolyl-tRNA synthetase (COG0442; EC 6.1.1.15): HG267_RS28645 (WP_045871042.1, 601 aa)
  tRNA(Pro) + L-proline + ATP = L-prolyl-tRNA(Pro) + AMP + diphosphate
- SerS, Seryl-tRNA synthetase (COG0172; EC 6.1.1.11): HG267_RS14325 (WP_045872726.1, 426 aa)
  (1) tRNA(Ser) + L-serine + ATP = L-seryl-tRNA(Ser) + AMP + diphosphate + H(+). (2) tRNA(Sec) + L-serine + ATP = L-seryl-tRNA(Sec) + AMP + diphosphate + H(+)
- TrpS, Tryptophanyl-tRNA synthetase (COG0180; EC 6.1.1.2): HG267_RS04340 (WP_045870394.1, 336 aa)
  tRNA(Trp) + L-tryptophan + ATP = L-tryptophyl-tRNA(Trp) + AMP + diphosphate + H(+)
- TyrS, Tyrosyl-tRNA synthetase (COG0162; EC 6.1.1.1): HG267_RS05625 (WP_045874151.1, 398 aa)
  tRNA(Tyr) + L-tyrosine + ATP = L-tyrosyl-tRNA(Tyr) + AMP + diphosphate + H(+)
- ThrS, Threonyl-tRNA synthetase (COG0441; EC 6.1.1.3): HG267_RS11150 (WP_045869033.1, 609 aa)
  tRNA(Thr) + L-threonine + ATP = L-threonyl-tRNA(Thr) + AMP + diphosphate + H(+)
- ValS, Valyl-tRNA synthetase (COG0525; EC 6.1.1.9): HG267_RS07275 (WP_045871417.1, 1002 aa)
  tRNA(Val) + L-valine + ATP = L-valyl-tRNA(Val) + AMP + diphosphate
Not found in this genome: GRS1 (COG0423), LysS (COG1384), SepRS (COG2024)
